Peptidoglycan biosynthesis in Chitinophaga flava

Class: Cell wall biogenesis. Proteins placed by automatic annotation (unreviewed entries).

Member: D-alanine--D-alanine ligase (EC 6.3.2.4). Genes: ddl (DF182_04725, A0A365XZW6)
  2 D-alanine + ATP = D-alanyl-D-alanine + ADP + phosphate + H(+) [RHEA:11224]
Member: UDP-N-acetylmuramate dehydrogenase (EC 1.3.1.98). Genes: murB (DF182_06890, A0A365Y126)
  UDP-N-acetyl-alpha-D-muramate + NADP(+) = UDP-N-acetyl-3-O-(1-carboxyvinyl)-alpha-D-glucosamine + NADPH + H(+) [RHEA:12248]
Member: glutamate racemase (EC 5.1.1.3). Genes: murI (DF182_19410, A0A365XQV1)
  L-glutamate = D-glutamate [RHEA:12813]
Member: UDP-N-acetylmuramoyl-L-alanine--D-glutamate ligase (EC 6.3.2.9). Genes: murD (DF182_08775, A0A365Y431)
  UDP-N-acetyl-alpha-D-muramoyl-L-alanine + D-glutamate + ATP = UDP-N-acetyl-alpha-D-muramoyl-L-alanyl-D-glutamate + ADP + phosphate + H(+) [RHEA:16429]
Member: UDP-N-acetylglucosamine 1-carboxyvinyltransferase (EC 2.5.1.7). Genes: murA (DF182_14650, A0A365Y570)
  phosphoenolpyruvate + UDP-N-acetyl-alpha-D-glucosamine = UDP-N-acetyl-3-O-(1-carboxyvinyl)-alpha-D-glucosamine + phosphate [RHEA:18681]
Member: UDP-N-acetylmuramate--L-alanine ligase (EC 6.3.2.8). Genes: murC (DF182_08790, A0A365Y2Y3)
  UDP-N-acetyl-alpha-D-muramate + L-alanine + ATP = UDP-N-acetyl-alpha-D-muramoyl-L-alanine + ADP + phosphate + H(+) [RHEA:23372]
Member: UDP-N-acetylmuramoyl-L-alanyl-D-glutamate--2,6-diaminopimelate ligase (EC 6.3.2.13). Genes: murE (DF182_08765, A0A365Y236)
  UDP-N-acetyl-alpha-D-muramoyl-L-alanyl-D-glutamate + meso-2,6-diaminopimelate + ATP = UDP-N-acetyl-alpha-D-muramoyl-L-alanyl-gamma-D-glutamyl-meso-2,6-diaminopimelate + ADP + phosphate + H(+) [RHEA:23676]
Member: peptidoglycan glycosyltransferase (EC 2.4.99.28). Genes: mtgA (DF182_13205, A0A365Y4E6)
  [GlcNAc-(1->4)-Mur2Ac(oyl-L-Ala-gamma-D-Glu-L-Lys-D-Ala-D-Ala)](n)-di-trans,octa-cis-undecaprenyl diphosphate + beta-D-GlcNAc-(1->4)-Mur2Ac(oyl-L-Ala-gamma-D-Glu-L-Lys-D-Ala-D-Ala)-di-trans,octa-cis-undecaprenyl diphosphate = [GlcNAc-(1->4)-Mur2Ac(oyl-L-Ala-gamma-D-Glu-L-Lys-D-Ala-D-Ala)](n+1)-di-trans,octa-cis-undecaprenyl diphosphate + di-trans,octa-cis-undecaprenyl diphosphate + H(+) [RHEA:23708]
Member: UDP-N-acetylmuramoyl-tripeptide--D-alanyl-D-alanine ligase (EC 6.3.2.10). Genes: murF (DF182_10725, A0A365Y8G1)
  D-alanyl-D-alanine + UDP-N-acetyl-alpha-D-muramoyl-L-alanyl-gamma-D-glutamyl-meso-2,6-diaminopimelate + ATP = UDP-N-acetyl-alpha-D-muramoyl-L-alanyl-gamma-D-glutamyl-meso-2,6-diaminopimeloyl-D-alanyl-D-alanine + ADP + phosphate + H(+) [RHEA:28374]
Member: phospho-N-acetylmuramoyl-pentapeptide-transferase (EC 2.7.8.13). Genes: mraY (DF182_08770, A0A365Y3T5)
  UDP-N-acetyl-alpha-D-muramoyl-L-alanyl-gamma-D-glutamyl-meso-2,6-diaminopimeloyl-D-alanyl-D-alanine + di-trans,octa-cis-undecaprenyl phosphate = di-trans,octa-cis-undecaprenyl diphospho-N-acetyl-alpha-D-muramoyl-L-alanyl-D-glutamyl-meso-2,6-diaminopimeloyl-D-alanyl-D-alanine + UMP [RHEA:28386]
Member: undecaprenyldiphospho-muramoylpentapeptide beta-N-acetylglucosaminyltransferase (EC 2.4.1.227). Genes: murG (DF182_08785, A0A365Y217)
  di-trans,octa-cis-undecaprenyl diphospho-N-acetyl-alpha-D-muramoyl-L-alanyl-D-glutamyl-meso-2,6-diaminopimeloyl-D-alanyl-D-alanine + UDP-N-acetyl-alpha-D-glucosamine = di-trans,octa-cis-undecaprenyl diphospho-[N-acetyl-alpha-D-glucosaminyl-(1->4)]-N-acetyl-alpha-D-muramoyl-L-alanyl-D-glutamyl-meso-2,6-diaminopimeloyl-D-alanyl-D-alanine + UDP + H(+) [RHEA:31227]
Other members. Genes: DF182_19850 (A0A365XT99), DF182_02955 (A0A365XZB6), DF182_07020 (A0A365Y124), DF182_14250 (A0A365Y4Z4), DF182_14365 (A0A365Y512)
